Organism: Cotesia congregata. Proteins placed by automatic annotation (unreviewed entries).

Sub-pathway: 5,6,7,8-tetrahydrofolate from 7,8-dihydrofolate
Step 1 of 1: dihydrofolate reductase (EC 1.5.1.3). Genes: HICCMSTLAB_LOCUS8228 (A0A8J2HEJ1)
  (6S)-5,6,7,8-tetrahydrofolate + NADP(+) = 7,8-dihydrofolate + NADPH + H(+) [RHEA:15009]

Pathway: tetrahydrofolate biosynthesis (cofactor biosynthesis) in Cotesia congregata.
